One subsystem of EMBL GEMs Lactobacillus bifermentans DSM 20003, a genome-scale metabolic model of Lactobacillus bifermentans DSM 20003: 3 reactions and 4 genes.
The model file names no subsystems; reactions are grouped by the subsystem or pathway that their identifiers have in BiGG, VMH, KEGG or MetaCyc, so a group may be only a fragment of its pathway.

1. Glutamine synthetase, EC 6.3.1.2
   ATP + L-Glutamate + Ammonium → ADP + L-Glutamine + H+ + Phosphate  (cytosol)
   Genes: WP_057903295.1

2. Glutamate synthase (NADPH), EC 1.4.1.13
   2-Oxoglutarate + L-Glutamine + H+ + Nicotinamide adenine dinucleotide phosphate - reduced → 2 L-Glutamate + Nicotinamide adenine dinucleotide phosphate  (cytosol)
   Genes: WP_057903443.1 and WP_057903444.1

3. Glutamate dehydrogenase (NADP), EC 1.4.1.4
   L-Glutamate + H2O + Nicotinamide adenine dinucleotide phosphate ⇌ 2-Oxoglutarate + H+ + Nicotinamide adenine dinucleotide phosphate - reduced + Ammonium  (cytosol)
   Genes: WP_057905821.1

Subsystem: Glutamate metabolism